Pathway: Novobiocin biosynthesis - Brucella intermedia
KEGG pathway oin00401
Organism: Brucella intermedia (Prokaryotes > Bacteria > Alphaproteobacteria > Brucella)
The steps and any description are KEGG's general ones. This genome's genes are matched to them by orthology.
Class: Metabolism > Biosynthesis of other secondary metabolites

Reactions:
  L-Tyrosine <=> 3-(4-Hydroxyphenyl)pyruvate. L-Tyrosine + 2-Oxoglutarate <=> 3-(4-Hydroxyphenyl)pyruvate + L-Glutamate (R00734, EC 2.6.1.1, 2.6.1.9). Catalysed by aspartate aminotransferase: IAR37_11340, IAR37_13935; histidinol-phosphate aminotransferase: IAR37_01235, IAR37_06315.
  Prephenate => 3-(4-Hydroxyphenyl)pyruvate. Prephenate + NAD+ <=> 3-(4-Hydroxyphenyl)pyruvate + CO2 + NADH + H+ (R01728, EC 1.3.1.12). Catalysed by cyclohexadieny/prephenate dehydrogenase: IAR37_01240.
